# Protein export - Lepidochelys kempii (Atlantic ridley)
KEGG pathway lkp03060
Organism: Lepidochelys kempii (Atlantic ridley) (Eukaryotes > Animals > Reptiles > Testudines)
Projected from a reference pathway through KEGG orthologs, so not all of it need apply to this organism.
Only part of this genome's gene assignments is listed here.
Class: Genetic Information Processing > Folding, sorting and degradation

The protein export is the active transport of proteins from the cytoplasm to the exterior of the cell, or to the periplasmic compartment in Gram-negative bacteria. The sec dependent pathway is the general protein export system that transports newly synthesized proteins into or across the cell membrane. The translocation channel is formed from a conserved trimeric membrane protein complex, called the Sec61/SecY complex. The twin-arginine translocation (Tat) pathway is another protein transport system that transports folded proteins in bacteria, archaea, and chloroplasts. Many Tat systems comprise three functionally different membrane proteins, TatA, TatB, and TatC, but TatA and TatE seem to have overlapping functions, with TatA having by far the more important role.

Genes:
GET3 (140900989): arsenite/tail-anchored protein-transporting ATPase [K01551; EC 7.3.2.7, 7.3.-.-]
SRP14 (140913096): signal recognition particle subunit SRP14 [K03104]
SRP19 (140911505): signal recognition particle subunit SRP19 [K03105]
140913158: signal recognition particle subunit SRP54 [K03106; EC 3.6.5.4]
SRP68 (140897706): signal recognition particle subunit SRP68 [K03107]
SRP72 (140910070): signal recognition particle subunit SRP72 [K03108]
SRP9 (140909442): signal recognition particle subunit SRP9 [K03109]
SEC61G (140907267): protein transport protein SEC61 subunit gamma and related proteins [K07342]
SEC61B (140907188): protein transport protein SEC61 subunit beta [K09481]
HSPA5 (140899331): endoplasmic reticulum chaperone BiP [K09490; EC 5.6.1.10]
SEC63 (140908903): translocation protein SEC63 [K09540]
IMMP1L (140912756): mitochondrial inner membrane protease subunit 1 [K09647; EC 3.4.21.-]
SEC61A2 (140905426): protein transport protein SEC61 subunit alpha [K10956]
SEC61A1 (140914169): protein transport protein SEC61 subunit alpha [K10956]
SEC62 (140917181): translocation protein SEC62 [K12275]
SPCS1 (140914494): signal peptidase complex subunit 1 [K12946; EC 3.4.-.-]
SPCS2 (140907706): signal peptidase complex subunit 2 [K12947; EC 3.4.-.-]
SPCS3 (140910540): signal peptidase complex subunit 3 [K12948; EC 3.4.-.-]
SRPRA (140901737): signal recognition particle receptor subunit alpha [K13431]
SGTA (140903062): small glutamine-rich tetratricopeptide repeat-containing protein alpha [K16365]
GET4 (140918210): Golgi to ER traffic protein 4 [K23387]
UBL4A (140902086): ubiquitin-like protein 4 [K23388]
BAG6 (140904542): large proline-rich protein BAG6 [K23390]
TMEM208 (140896114): SRP-independent targeting protein 2 [K27164]
